Thiamine diphosphate biosynthesis in Streptomyces agglomeratus

Class: Cofactor biosynthesis. Proteins placed by automatic annotation (unreviewed entries).

Sub-pathway: 4-amino-2-methyl-5-diphosphomethylpyrimidine from 5-amino-1-(5-phospho-D-ribosyl)imidazole
Step 2 of 3: hydroxymethylpyrimidine kinase (EC 2.7.1.49); phosphooxymethylpyrimidine kinase (EC 2.7.4.7). Genes: AS594_10400 (A0A1E5P5K3)
  4-amino-5-hydroxymethyl-2-methylpyrimidine + ATP = 4-amino-2-methyl-5-(phosphooxymethyl)pyrimidine + ADP + H(+) [RHEA:23096]
  4-amino-2-methyl-5-(phosphooxymethyl)pyrimidine + ATP = 4-amino-2-methyl-5-(diphosphooxymethyl)pyrimidine + ADP [RHEA:19893]

Sub-pathway: thiamine phosphate from 4-amino-2-methyl-5-diphosphomethylpyrimidine and 4-methyl-5-(2-phosphoethyl)-thiazole
Step 1 of 1: thiamine phosphate synthase (EC 2.5.1.3). Genes: thiE (AS594_25140, A0A1E5PCL3)
  4-methyl-5-(2-phosphooxyethyl)-thiazole + 4-amino-2-methyl-5-(diphosphooxymethyl)pyrimidine + H(+) = thiamine phosphate + diphosphate [RHEA:22328]
  2-(2-carboxy-4-methylthiazol-5-yl)ethyl phosphate + 4-amino-2-methyl-5-(diphosphooxymethyl)pyrimidine + 2 H(+) = thiamine phosphate + CO2 + diphosphate [RHEA:47848]
  2-[(2R,5Z)-2-carboxy-4-methylthiazol-5(2H)-ylidene]ethyl phosphate + 4-amino-2-methyl-5-(diphosphooxymethyl)pyrimidine + 2 H(+) = thiamine phosphate + CO2 + diphosphate [RHEA:47844]

Sub-pathway: thiamine diphosphate from thiamine phosphate
Step 1 of 1: thiamine-phosphate kinase (EC 2.7.4.16). Genes: thiL (AS594_10405, A0A1E5P668)
  thiamine phosphate + ATP = thiamine diphosphate + ADP [RHEA:15913]

Not placed at a step:
Member: glycine oxidase (EC 1.4.3.19). Genes: AS594_25120 (A0A1E5PCK8)
  glycine + O2 + H2O = glyoxylate + H2O2 + NH4(+) [RHEA:11532]
Member: phosphomethylpyrimidine synthase (EC 4.1.99.17). Genes: thiC (AS594_17725, A0A1E5P968)
  5-amino-1-(5-phospho-beta-D-ribosyl)imidazole + S-adenosyl-L-methionine = 4-amino-2-methyl-5-(phosphooxymethyl)pyrimidine + CO + 5'-deoxyadenosine + formate + L-methionine + 3 H(+) [RHEA:24840]
Member: thiazole synthase (EC 2.8.1.10). Genes: thiG (AS594_25110, A0A1E5PD03)
  [ThiS sulfur-carrier protein]-C-terminal-Gly-aminoethanethioate + 2-iminoacetate + 1-deoxy-D-xylulose 5-phosphate = [ThiS sulfur-carrier protein]-C-terminal Gly-Gly + 2-[(2R,5Z)-2-carboxy-4-methylthiazol-5(2H)-ylidene]ethyl phosphate + 2 H2O + H(+) [RHEA:26297]
